Organism: Vigna angularis var. angularis. Proteins placed by automatic annotation (unreviewed entries).

Sub-pathway: phosphatidylethanolamine from CDP-diacylglycerol
Step 1 of 2: CDP-diacylglycerol--serine O-phosphatidyltransferase (EC 2.7.8.8). Genes: Vigan.08G037800 (VIGAN_08037800, A0A0S3SLY2)
  a CDP-1,2-diacyl-sn-glycerol + L-serine = a 1,2-diacyl-sn-glycero-3-phospho-L-serine + CMP + H(+) [RHEA:16913]
Step 2 of 2: phosphatidylserine decarboxylase (EC 4.1.1.65). Genes: Vigan.05G015500 (VIGAN_05015500, A0A0S3S1Y6), Vigan.10G202200 (VIGAN_10202200, A0A0S3T6A6)
  a 1,2-diacyl-sn-glycero-3-phospho-L-serine + H(+) = a 1,2-diacyl-sn-glycero-3-phosphoethanolamine + CO2 [RHEA:20828]

Sub-pathway: phosphatidylethanolamine from ethanolamine
Step 2 of 3: ethanolamine-phosphate cytidylyltransferase (EC 2.7.7.14). Genes: Vigan.04G108500 (VIGAN_04108500, A0A0S3RTG7)
  phosphoethanolamine + CTP + H(+) = CDP-ethanolamine + diphosphate [RHEA:24592]

Not placed at a step:
Other members. Genes: Vigan.01G038000 (VIGAN_01038000, A0A0S3QXB7)

Pathway: phosphatidylethanolamine biosynthesis (phospholipid metabolism) in Vigna angularis var. angularis.
